Polyprenyl Metabolism in Arthrobacter luteolus NBRC 107841
Subsystem of EMBL GEMs Arthrobacter luteolus NBRC 107841, a genome-scale metabolic model of Arthrobacter luteolus NBRC 107841. It holds 5 reactions and 2 genes.
The model file names no subsystems; reactions are grouped by the subsystem or pathway that their identifiers have in BiGG, VMH, KEGG or MetaCyc, so a group may be only a fragment of its pathway.

reaction | equation | compartment | EC | gene rule | PMID
DCPDPS | Farnesyl diphosphate + 7 Isopentenyl diphosphate => 7 Diphosphate + (E,E,E,E,E,E,E,Z,Z) Decaprenyl diphosphate | cytosol | - | - | -
UDPDPS2 | Isopentenyl diphosphate + (E,E,E,E,E,E,E,Z,Z) Decaprenyl diphosphate => Diphosphate + Undecaprenyl diphosphate | cytosol | - | WP_066297675.1 | -
DPPS: Decaprenyl synthase | Farnesyl diphosphate + 7 Isopentenyl diphosphate => 7 Diphosphate + All trans Decaprenyl diphosphate | cytosol | 2.5.1.91 | - | -
UDPDPS: Undecaprenyl-diphosphate synthase | Isopentenyl diphosphate + All trans Decaprenyl diphosphate => Diphosphate + Undecaprenyl diphosphate | cytosol | - | WP_066297675.1 | -
MECDPDH: 2C-methyl-D-erythritol 2,4 cyclodiphosphate dehydratase | 2-C-methyl-D-erythritol 2,4-cyclodiphosphate + H+ => 1-hydroxy-2-methyl-2-(E)-butenyl 4-diphosphate + H2O | cytosol | - | WP_066302623.1 | -